5-phospho-alpha-D-ribose 1-diphosphate biosynthesis in Thalassotalea litorea

Class: Metabolic intermediate biosynthesis. Proteins placed by automatic annotation (unreviewed entries).

Sub-pathway: 5-phospho-alpha-D-ribose 1-diphosphate from D-ribose 5-phosphate (route I)
Step 1 of 1: ribose-phosphate diphosphokinase (EC 2.7.6.1). Genes: prs (FE810_00895, A0A5R9ITV5)
  D-ribose 5-phosphate + ATP = 5-phospho-alpha-D-ribose 1-diphosphate + AMP + H(+) [RHEA:15609]

Not placed at a step:
Member: phosphopentomutase (EC 5.4.2.7). Genes: deoB (FE810_06310, A0A5R9IWL0)
  alpha-D-ribose 1-phosphate = D-ribose 5-phosphate [RHEA:18793]
  2-deoxy-alpha-D-ribose 1-phosphate = 2-deoxy-D-ribose 5-phosphate [RHEA:27658]
